MapMan bin: Solute transport > carrier-mediated transport > fatty acid transporter (FAX)
Species: Cucumis sativus
Database: MapMan bin assignment (MapMan store resource 536)
Identifier: 24.2.21
Parent bin: Solute transport > carrier-mediated transport

Genes assigned to this bin (2):
- csav3_3g023050
- csav3_1g041480
